One subsystem of G._dulcis_model (Drrachelmoore/Gloeocapsopsis_dulcis-GEM), a genome-scale metabolic model of Gloeocapsopsis dulcis: 21 reactions.
The model file names no subsystems; reactions are grouped by the subsystem or pathway that their identifiers have in BiGG, VMH, KEGG or MetaCyc, so a group may be only a fragment of its pathway.

- H2O + O2 + Sarcosine -> H2O2 + Glycine + Formaldehyde in the cytosol. Sarcosine:oxygen oxidoreductase (demethylating) (EC 1.5.3.1), no gene assigned. Rhea 13316, 13314; KEGG R00610; MetaNetX MNXR104272.
- Glycine + H+ + Lipoylprotein -> CO2 + S-Aminomethyldihydrolipoylprotein in the cytosol. glycine:lipoylprotein oxidoreductase (decarboxylating and acceptor-aminomethylating) (EC 1.4.4.2), no gene assigned. KEGG R03425; MetaNetX MNXR100067.
- Tetrahydrofolate + S-Aminomethyldihydrolipoylprotein -> NH3 + 5-10-Methylenetetrahydrofolate + Dihydrolipolprotein in the cytosol. S-aminomethyldihydrolipoylprotein:(6S)-tetrahydrofolate aminomethyltransferase (ammonia-forming) (EC 2.1.2.10), no gene assigned. Rhea 16948; KEGG R04125; MetaNetX MNXR142211, MNXR139249.
- H2O + Glycine + 5-10-Methylenetetrahydrofolate <-> L-Serine + Tetrahydrofolate in the cytosol. 5,10-Methylenetetrahydrofolate:glycine hydroxymethyltransferase (EC 2.1.2.1), no gene assigned. Rhea 15484; KEGG R00945; MetaNetX MNXR139018, MNXR141852.
- L-Serine + Homocysteine <-> H2O + (2R)-2-azaniumyl-4-{[(2R)-2-azaniumyl-2-carboxylatoethyl]sulfanyl}butanoate in the cytosol. L-serine hydro-lyase (adding homocysteine; L-cystathionine-forming) (EC 4.2.1.22), no gene assigned. Rhea 10115; KEGG R01290; MetaNetX MNXR138197.
- L-Serine + Indoleglycerol phosphate -> H2O + L-Tryptophan + Glyceraldehyde3-phosphate in the cytosol. L-serine hydro-lyase [adding 1-C-(indol-3-yl)glycerol 3-phosphate; L-tryptophan and glyceraldehyde-3-phosphate-forming] (EC 4.2.1.20), no gene assigned. Rhea 10535, 10533; KEGG R02722; MetaNetX MNXR104343.
- L-Serine -> NH3 + Pyruvate in the cytosol. L-serine ammonia-lyase (EC 4.3.1.17, 4.3.1.19), no gene assigned. Rhea 19170, 19172; KEGG R00220; MetaNetX MNXR104339.
- Pyruvate + L-Serine <-> L-Alanine + Hydroxypyruvate in the cytosol. L-Serine:pyruvate aminotransferase (EC 2.6.1.51), no gene assigned. Rhea 22855; KEGG R00585; MetaNetX MNXR104504.
- NAD + Dihydrolipolprotein <-> NADH + H+ + Lipoylprotein in the cytosol. dihydrolipoylprotein:NAD+ oxidoreductase (EC 1.8.1.4), no gene assigned. KEGG R03815; MetaNetX MNXR100069.
- Acetyl-CoA + Glycine -> CoA + L-2-Amino-acetoacetate in the cytosol. Acetyl-CoA:glycine C-acetyltransferase (EC 2.3.1.29), no gene assigned. Rhea 20739; KEGG R00371; MetaNetX MNXR100313.
- H2O + O2 + Glycine -> NH3 + H2O2 + Glyoxalate in the cytosol. glycine:oxygen oxidoreductase (deaminating) (EC 1.4.3.19, 1.4.3.2, 1.4.3.3), no gene assigned. Rhea 11533, 11535; KEGG R00366; MetaNetX MNXR100352.
- NAD + L-Homoserine <-> NADH + H+ + L-Aspartate4-semialdehyde in the cytosol. L-Homoserine:NAD+ oxidoreductase (EC 1.1.1.3), no gene assigned. Rhea 15760; KEGG R01773; MetaNetX MNXR100735.
- NADP + L-Homoserine <-> NADPH + H+ + L-Aspartate4-semialdehyde in the cytosol. L-Homoserine:NADP+ oxidoreductase (EC 1.1.1.3), no gene assigned. Rhea 15759, 15764; KEGG R01775; MetaNetX MNXR100734.
- NAD + Choline <-> NADH + H+ + Betaine aldehyde in the cytosol. choline dehydrogenase (EC 1.1.1.1), no gene assigned. Rhea 33054, 33052; KEGG R08557; MetaNetX MNXR96697.
- ATP + L-Aspartate <-> ADP + 4-Phospho-L-aspartate in the cytosol. ATP:L-aspartate 4-phosphotransferase (EC 2.7.2.4), no gene assigned. Rhea 23779; KEGG R00480; MetaNetX MNXR96085.
- NADPH + H+ + 4-Phospho-L-aspartate -> NADP + Phosphate + L-Aspartate4-semialdehyde in the cytosol. L-Aspartate-4-semialdehyde:NADP+ oxidoreductase (phosphorylating) (EC 1.2.1.11), no gene assigned. Rhea 24287; KEGG R02291; MetaNetX MNXR96039.
- ATP + L-Homoserine -> ADP + H+ + O-Phospho-L-homoserine in the cytosol. ATP:L-homoserine O-phosphotransferase (EC 2.7.1.39), no gene assigned. Rhea 13988; KEGG R01771; MetaNetX MNXR100737.
- H2O + O-Phospho-L-homoserine -> Phosphate + L-Threonine in the cytosol. O-phospho-L-homoserine phosphate-lyase (adding water;L-threonine-forming) (EC 4.2.3.1, 4.2.99.2), no gene assigned. Rhea 10841, 10843; KEGG R01466; MetaNetX MNXR104846.
- L-Threonine -> NH3 + 2-Oxobutyrate in the cytosol. L-threonine ammonia-lyase (2-oxobutanoate-forming) (EC 4.3.1.19), no gene assigned. Rhea 22111, 22109; KEGG R00996; MetaNetX MNXR104714.
- H2O + O2 + Aminoacetone -> NH3 + H2O2 + 2-Oxopropanal in the cytosol. Aminoacetone:oxygen oxidoreductase(deaminating)(flavin-containing) (EC 1.4.3.21, 1.4.3.4), no gene assigned. Rhea 28187, 28189; KEGG R02529; MetaNetX MNXR95149.
- NAD + 3-Phosphoglycerate <-> NADH + H+ + 3-Phosphonooxypyruvate in the cytosol. 3-Phospho-D-glycerate:NAD+ 2-oxidoreductase (EC 1.1.1.95), no gene assigned. Rhea 12644; KEGG R01513; MetaNetX MNXR132639, MNXR102527.

Subsystem: Glycine, serine and threonine metabolism